superpathway of pyrimidine deoxyribonucleotides de novo biosynthesis (E. coli)

Organism: Zea mays CML103
Source: MaizeGDB_E2P2_CML103 E2P2 pathway table (computationally predicted pathway/genome database)

Reactions in order:
[pyrimidine deoxyribonucleotides de novo biosynthesis II]
1. formate + CTP + H+ => dCTP + CO2 + H2O (EC 1.1.98.6; RXN0-723)
   no enzyme is linked to this step in the database
2. H+ + H2O + dCTP => ammonium + dUTP (EC 3.5.4.13; DCTP-DEAM-RXN)
   no enzyme is linked to this step in the database
3. formate + UTP + H+ => dUTP + CO2 + H2O (EC 1.1.98.6; RXN0-724)
   no enzyme is linked to this step in the database
4. dUTP + H2O => H+ + dUMP + diphosphate (EC 3.6.1.23, 3.6.1.9; DUTP-PYROP-RXN)
   enzyme: dUTP diphosphatase, encoded by Zm00021ab052760
   follows step 2
5. a 5,10-methylenetetrahydrofolate + dUMP => dTMP + a 7,8-dihydrofolate (EC 2.1.1.45; THYMIDYLATESYN-RXN)
   enzyme: thymidylate synthase, encoded by Zm00021ab027070, Zm00021ab113200, Zm00021ab171690, Zm00021ab182200, Zm00021ab182210
6. ATP + dTMP => ADP + dTDP (EC 2.7.4.12, 2.7.4.13, 2.7.4.9; DTMPKI-RXN)
   no enzyme is linked to this step in the database
7. ATP + dTDP => ADP + dTTP (EC 2.7.4.6; DTDPKIN-RXN)
   enzyme: nucleoside-diphosphate kinase, encoded by Zm00021ab023770, Zm00021ab184710, Zm00021ab302410, Zm00021ab316780, Zm00021ab327410, Zm00021ab351870, Zm00021ab417880, Zm00021ab418060
8. CDP + a reduced NrdH glutaredoxin-like protein => dCDP + an oxidized NrdH glutaredoxin-like protein + H2O (EC 1.17.4.1; RIBONUCLEOSIDE-DIP-REDUCTII-RXN)
   no enzyme is linked to this step in the database
   follows step 12
9. UDP + a reduced NrdH glutaredoxin-like protein => dUDP + an oxidized NrdH glutaredoxin-like protein + H2O (EC 1.17.4.1; RXN0-722)
   no enzyme is linked to this step in the database
[pyrimidine deoxyribonucleotides de novo biosynthesis I]
10. UDP + a reduced thioredoxin => dUDP + an oxidized thioredoxin + H2O (EC 1.17.4.1; UDPREDUCT-RXN)
   enzyme: ribonucleoside-diphosphate reductase, encoded by Zm00021ab078900, Zm00021ab276070, Zm00021ab284940, Zm00021ab381670, Zm00021ab386360
11. ATP + dUDP => ADP + dUTP (EC 2.7.4.6; DUDPKIN-RXN)
   no enzyme is linked to this step in the database
12. H2O + CTP => H+ + phosphate + CDP (EC 3.6.1.15; RXN-12195)
   enzyme: nucleoside-triphosphate phosphatase, encoded by Zm00021ab002450, Zm00021ab018290, Zm00021ab041390, Zm00021ab398260
13. CDP + a reduced thioredoxin => dCDP + an oxidized thioredoxin + H2O (EC 1.17.4.1; CDPREDUCT-RXN)
   no enzyme is linked to this step in the database
14. ATP + dCDP => ADP + dCTP (EC 2.7.4.6; DCDPKIN-RXN)
   enzyme: nucleoside-diphosphate kinase, encoded by Zm00021ab023770, Zm00021ab184710, Zm00021ab302410, Zm00021ab316780, Zm00021ab327410, Zm00021ab351870, Zm00021ab417880, Zm00021ab418060

Genes (23): Zm00021ab052760, Zm00021ab027070, Zm00021ab113200, Zm00021ab171690, Zm00021ab182200, Zm00021ab182210, Zm00021ab023770, Zm00021ab184710, Zm00021ab302410, Zm00021ab316780, Zm00021ab327410, Zm00021ab351870, Zm00021ab417880, Zm00021ab418060, Zm00021ab078900, Zm00021ab276070, Zm00021ab284940, Zm00021ab381670, Zm00021ab386360, Zm00021ab002450, Zm00021ab018290, Zm00021ab041390, Zm00021ab398260

Identifier: PWY0-166
Pathway class: Pyrimidine Deoxyribonucleotide De Novo Biosynthesis
Sub-pathways: pyrimidine deoxyribonucleotides de novo biosynthesis II; pyrimidine deoxyribonucleotides de novo biosynthesis I
Evidence in the reference record: experimental

Summary (from the reference record of this pathway):
General background: The de novo biosynthesis of pyrimidine deoxyribonucleotides concerns the conversion and interconversion of the pyrimidine ribonucleotides, i.e. UDP and CDP (compare pyrimidine ribonucleotides interconversion) to their various deoxy derivatives. Pyrimidine deoxyribonucleotides are building stones of the DNA and are involved in many other cellular processes considered of vital importance for plant growth and development [PMID 16669783] [PMID 14977572]. About the pathway: Many of the enzymes involved in this pathway have not yet been characterized in Arabidopsis thaliana or in other plants in general. Insofar the pathway as a whole is not fully supported by the scientific literature. Some of the enzymes such as nucleoside-diphosphate kinases (NDK's) contributing to the depicted pathway may overlap functionally with other similar pathways. The AtNDK-2 participating in the modification of pyrimidine and purine nucleotides [PMID 12506203] [PMID 15465053] has been identified and characterized in Arabidopsis thaliana, however, the full biochemical scope in terms of suitable substrates and involvement in other biosyntheses still awaits further research. It has already been shown that NDK's influence phytochrome mediated growth and developmental processes [PMID 15561724], interact with mitogen-activated protein kinases (MAPKs) to mitigate environmental stress caused by reactive oxygen species (ROS) [PMID 12506203] and are involved in auxin-regulated processes [PMID 15927941]. The bi-functional dihydrofolat reductase (DHFR)/thymidylate synthase (TS) involved in the interconversion of dUMP and dTMP pyrimidines has been identified in Arabidopsis however its biochemically characterization remains to be carried out [PMID 8374616]. One of the enzymes committed to catalyze the first steps in this pathway, the interconversion of pyrimidines such as UDP and CDP to their deoxygenated form, i.e. ribonucleotide reductase (RNR - EC 1.17.4.1) has been found to form a heterodimer consisting of two R1 (large subunit) and two R2 (small subunit) components. The large subunit of RNR is encoded by a single gene in Arabidopsis [PMID 7821432] whereas the small subunit of RNR is encoded by a small gene family of three genes [PMID 16399800]. Both subunits have been isolated and characterized [PMID 17346262] and their molecular function to express ribonucleotide reductase activity demonstrated as a protein complex [PMID 10542051].
